AGORA2 Rubrobacter radiotolerans DSM 5868: Vitamin B12 metabolism
Organism: Rubrobacter radiotolerans DSM 5868
22 reactions and 12 genes.

1. Cobinamide adenyltransferase, EC 2.5.1.17
   ATP + Cobinamide + H+ <=> Adenosyl cobinamide + triphosphate(5-)  (cytosol)
   Genes: B9A07_RS06125

2. Adenosyl cobinamide kinase, EC 2.7.1.156
   Adenosyl cobinamide + ATP => Adenosyl cobinamide phosphate + ADP + H+  (cytosol)
   Genes: B9A07_RS06200

3. Adenosyl cobinamide phosphate guanyltransferase, EC 2.7.1.156
   Adenosyl cobinamide phosphate + GTP + H+ => Adenosine-GDP-cobinamide + Diphosphate  (cytosol)
   Genes: B9A07_RS06200

4. Adenosylcobalamin 5-phosphate synthase, EC 3.1.3.73
   Adenosine-GDP-cobinamide + N1-(alpha-D-ribosyl)-5,6-dimethylbenzimidazole => Adenosylcobalamin + GMP + H+  (cytosol)

5. Adenosyl cobinamide kinase (GTP), EC 2.7.1.156
   Adenosyl cobinamide + GTP => Adenosyl cobinamide phosphate + GDP + H+  (cytosol)
   Genes: B9A07_RS06200

6. precorrin-8X methylmutase, EC 5.4.1.2
   cobalt-precorrin 8 <=> Cobyrinate  (cytosol)
   Genes: B9A07_RS06165

7. cob(I)yrinic acid a,c-diamide adenosyltransferase, EC 2.5.1.17
   ATP + Cob(I)yrinate a,c diamide + H+ => Adenosyl cobyrinate diamide + triphosphate(5-)  (cytosol)
   Genes: B9A07_RS06125

8. adenosylcobyric acid synthase (glutamine-hydrolysing), EC 6.3.5.10
   Adenosyl cobyrinate diamide + 4 ATP + 4 L-glutamine + 4 H2O => adenosyl-cobyric acid + 4 ADP + 4 L-glutamate + 4 H+ + 4 phosphate  (cytosol)
   Genes: B9A07_RS06105

9. adenosylcobinamide-phosphate synthase, EC 6.3.1.10
   adenosyl-cobyric acid + 1-Aminopropan-2-ol + ATP => Adenosyl cobinamide + ADP + H+ + phosphate  (cytosol)
   Genes: B9A07_RS06185

10. adenosylcobinamide-phosphate synthase, EC 6.3.1.10
   adenosyl-cobyric acid + D-1-Aminopropan-2-ol O-phosphate + ATP => Adenosyl cobinamide phosphate + ADP + H+ + phosphate  (cytosol)
   Genes: B9A07_RS06185

11. precorrin-3B C17-methyltransferase, EC 2.1.1.131
   S-Adenosyl-L-methionine + Precorrin 3B => S-Adenosyl-L-homocysteine + 3 H+ + Precorrin 4  (cytosol)
   Genes: B9A07_RS06155

12. S adenosyl L methionine precorrin 1 C methyltransferase
   S-Adenosyl-L-methionine + Precorrin 1 <=> S-Adenosyl-L-homocysteine + dihydrosirohydrochlorin  (cytosol)
   Genes: B9A07_RS10915

13. S adenosyl L methionine uroporphyrinogen III C methyltransferase
   S-Adenosyl-L-methionine + Uroporphyrinogen III <=> S-Adenosyl-L-homocysteine + H+ + Precorrin 1  (cytosol)
   Genes: B9A07_RS10915

14. precorrin-2 C20-methyltransferase, EC 2.1.1.130
   S-Adenosyl-L-methionine + dihydrosirohydrochlorin => S-Adenosyl-L-homocysteine + H+ + Precorrin 3 A  (cytosol)
   Genes: B9A07_RS06135

15. precorrin-4 C11-methyltransferase, EC 2.1.1.133
   S-Adenosyl-L-methionine + Precorrin 4 => S-Adenosyl-L-homocysteine + H+ + Precorrin 5  (cytosol)
   Genes: B9A07_RS06140

16. precorrin-8X methylmutase, EC 5.4.1.2
   H+ + Precorrin 8 => Hydrogenobyrinate  (cytosol)
   Genes: B9A07_RS06165

17. alpha-ribazole 5-phosphate phosphatase, EC 3.1.3.-
   N1-(5-Phospho-alpha-D-ribosyl)-5,6-dimethylbenzimidazole + H2O => phosphate + N1-(alpha-D-ribosyl)-5,6-dimethylbenzimidazole  (cytosol)
   Genes: B9A07_RS06195

18. sirohydrochlorin cobaltochelatase, irreversible, EC 4.99.1.3
   Co2+ + sirohydrochlorin => cobalt-precorrin 2 + H+  (cytosol)
   Genes: B9A07_RS06170

19. precorrin-2 C20-methyltransferase, EC 2.1.1.130
   S-Adenosyl-L-methionine + cobalt-precorrin 2 => S-Adenosyl-L-homocysteine + cobalt-precorrin 3 + H+  (cytosol)
   Genes: B9A07_RS06135

20. precorrin-3B C17-methyltransferase, EC 2.1.1.131
   S-Adenosyl-L-methionine + cobalt-precorrin 3 => S-Adenosyl-L-homocysteine + cobalt-precorrin 4  (cytosol)
   Genes: B9A07_RS06155

21. precorrin-4 C11-methyltransferase, EC 2.1.1.133
   S-Adenosyl-L-methionine + cobalt-precorrin 4 => S-Adenosyl-L-homocysteine + cobalt-precorrin 5 + H+  (cytosol)
   Genes: B9A07_RS06140

22. threonine-phosphate decarboxylase, EC 4.1.1.81
   H+ + L-Threonine O-3-phosphate => D-1-Aminopropan-2-ol O-phosphate + CO2  (cytosol)
   Genes: B9A07_RS06190